# Taurine and hypotaurine metabolism - Terrabacter sp. C0L_2
KEGG pathway ted00430
Organism: Terrabacter sp. C0L_2 (Prokaryotes > Bacteria > Actinomycetota > Terrabacter)
Genes are placed on KEGG's reference pathway by orthology. The organism may not use every step.
Class: Metabolism > Metabolism of other amino acids

Phosphate acetyltransferase-acetate kinase pathway, acetyl-CoA => acetate (module M00579, complete in this genome)
(1) Acetyl-CoA <=> Acetyl phosphate. Acetyl-CoA + Orthophosphate <=> CoA + Acetyl phosphate (R00230, EC 2.3.1.8). Catalysed by phosphate acetyltransferase: pta (U5C87_09765).
(2) Acetyl phosphate <=> Acetate. ATP + Acetate <=> ADP + Acetyl phosphate (R00315, EC 2.7.2.1). Catalysed by acetate kinase: U5C87_09760.

Further reactions
2-Oxoglutarate + Taurine => L-Glutamate + Sulfoacetaldehyde. Taurine + 2-Oxoglutarate <=> Sulfoacetaldehyde + L-Glutamate (R01684, EC 2.6.1.55). Catalysed by taurine---2-oxoglutarate transaminase: U5C87_14530.
L-Glutamate => 2-Oxoglutarate. L-Glutamate + NAD+ + H2O <=> 2-Oxoglutarate + Ammonia + NADH + H+ (R00243, EC 1.4.1.2). Catalysed by glutamate dehydrogenase: U5C87_20105.
Taurine => 5-L-Glutamyl-taurine. (5-L-Glutamyl)-peptide + Taurine <=> Peptide + 5-L-Glutamyl-taurine (R01687, EC 2.3.2.2). Catalysed by gamma-glutamyltranspeptidase / glutathione hydrolase: U5C87_12490, ggt (U5C87_21550).
L-Alanine <=> Pyruvate. L-Alanine + NAD+ + H2O <=> Pyruvate + Ammonia + NADH + H+ (R00396, EC 1.4.1.1). Catalysed by alanine dehydrogenase: ald (U5C87_15015).

Modules complete in this genome
Phosphate acetyltransferase-acetate kinase pathway, acetyl-CoA => acetate (M00579)
